One subsystem of Gut microbiome atlas model msp_1831, a genome-scale metabolic model of unclassified Lachnospiraceae (metagenomic species pangenome msp_1831): 159 reactions.
The model file names no subsystems; reactions are grouped by the subsystem or pathway that their identifiers have in BiGG, VMH, KEGG or MetaCyc, so a group may be only a fragment of its pathway.

1. t_Cl
   Cl- [boundary] ⇌ Cl- [cytosol]

2. t_Sulfate
   Sulfate [boundary] ⇌ Sulfate [cytosol]

3. t_Cu2+
   Cu2+ [boundary] ⇌ Cu2+ [cytosol]

4. t_Mg
   Mg [boundary] ⇌ Mg [cytosol]

5. t_Ca2+
   Ca2+ [boundary] ⇌ Ca2+ [cytosol]

6. t_NH3
   NH3 [boundary] ⇌ NH3 [cytosol]

7. t_H2O
   H2O [boundary] ⇌ H2O [cytosol]

8. t_Biomass
   Biomass [boundary] ⇌ Biomass [cytosol]

9. t_Butyrate
   Butyrate [boundary] ⇌ Butyrate [cytosol]

10. t_D-Lactate
   D-Lactate [boundary] ⇌ D-Lactate [cytosol]

11. t_Ethanol
   Ethanol [boundary] ⇌ Ethanol [cytosol]

12. t_Formate
   Formate [boundary] ⇌ Formate [cytosol]

13. t_H2
   H2 [boundary] ⇌ H2 [cytosol]

14. t_L-Lactate
   L-Lactate [boundary] ⇌ L-Lactate [cytosol]

15. t_Nitrite
   Nitrite [boundary] ⇌ Nitrite [cytosol]

16. t_Phosphate
   Phosphate [boundary] ⇌ Phosphate [cytosol]

17. t_Propionate
   Propionate [boundary] ⇌ Propionate [cytosol]

18. t_O2
   O2 [boundary] ⇌ O2 [cytosol]

19. t_D-Glucose
   D-Glucose [boundary] ⇌ D-Glucose [cytosol]

20. t_CO2
   CO2 [boundary] ⇌ CO2 [cytosol]

21. t_Acetate
   Acetate [boundary] ⇌ Acetate [cytosol]

22. t_Succinate
   Succinate [boundary] ⇌ Succinate [cytosol]

23. t_(S,S)-2,3-Butanediol
   (S,S)-2,3-Butanediol [boundary] ⇌ (S,S)-2,3-Butanediol [cytosol]

24. t_H2S
   H2S [boundary] ⇌ H2S [cytosol]

25. t_Fe2
   Fe2+ [boundary] ⇌ Fe2+ [cytosol]

26. t_fe3
   fe3 [boundary] ⇌ fe3 [cytosol]

27. t_Acetaldehyde
   Acetaldehyde [boundary] ⇌ Acetaldehyde [cytosol]

28. t_Adenosine
   Adenosine [boundary] ⇌ Adenosine [cytosol]

29. t_AMP
   AMP [boundary] ⇌ AMP [cytosol]

30. t_Amylotriose
   Amylotriose [boundary] ⇌ Amylotriose [cytosol]

31. t_BIOT
   BIOT [boundary] ⇌ BIOT [cytosol]

32. t_Choline
   Choline [boundary] ⇌ Choline [cytosol]

33. t_Cytidine
   Cytidine [boundary] ⇌ Cytidine [cytosol]

34. t_Cytosine
   Cytosine [boundary] ⇌ Cytosine [cytosol]

35. t_DAlanine
   D-Alanine [boundary] ⇌ D-Alanine [cytosol]

36. t_Deoxyadenosine
   Deoxyadenosine [boundary] ⇌ Deoxyadenosine [cytosol]

37. t_Deoxycytidine
   Deoxycytidine [boundary] ⇌ Deoxycytidine [cytosol]

38. t_Deoxyguanosine
   Deoxyguanosine [boundary] ⇌ Deoxyguanosine [cytosol]

39. t_Deoxyinosine
   Deoxyinosine [boundary] ⇌ Deoxyinosine [cytosol]

40. t_Deoxyuridine
   Deoxyuridine [boundary] ⇌ Deoxyuridine [cytosol]

41. t_DRibose
   D-Ribose [boundary] ⇌ D-Ribose [cytosol]

42. t_DSerine
   D-Serine [boundary] ⇌ D-Serine [cytosol]

43. t_Glycerol
   Glycerol [boundary] ⇌ Glycerol [cytosol]

44. t_GSH
   GSH [boundary] ⇌ GSH [cytosol]

45. t_Guanine
   Guanine [boundary] ⇌ Guanine [cytosol]

46. t_H2S2O3
   H2S2O3 [boundary] ⇌ H2S2O3 [cytosol]

47. t_Heme
   Heme [boundary] ⇌ Heme [cytosol]

48. t_Homocysteine
   Homocysteine [boundary] ⇌ Homocysteine [cytosol]

49. t_HYXN
   HYXN [boundary] ⇌ HYXN [cytosol]

50. t_Inosine
   Inosine [boundary] ⇌ Inosine [cytosol]

51. t_LACT
   LACT [boundary] ⇌ LACT [cytosol]

52. t_LAlanine
   L-Alanine [boundary] ⇌ L-Alanine [cytosol]

53. t_LArabinose
   L-Arabinose [boundary] ⇌ L-Arabinose [cytosol]

54. t_LArginine
   L-Arginine [boundary] ⇌ L-Arginine [cytosol]

55. t_LAsparagine
   L-Asparagine [boundary] ⇌ L-Asparagine [cytosol]

56. t_LAspartate
   L-Aspartate [boundary] ⇌ L-Aspartate [cytosol]

57. t_LCysteine
   L-Cysteine [boundary] ⇌ L-Cysteine [cytosol]

58. t_LGlutamate
   L-Glutamate [boundary] ⇌ L-Glutamate [cytosol]

59. t_LGlutamine
   L-Glutamine [boundary] ⇌ L-Glutamine [cytosol]

60. t_LHistidine
   L-Histidine [boundary] ⇌ L-Histidine [cytosol]

61. t_LInositol
   L-Inositol [boundary] ⇌ L-Inositol [cytosol]

62. t_LIsoleucine
   L-Isoleucine [boundary] ⇌ L-Isoleucine [cytosol]

63. t_LLeucine
   L-Leucine [boundary] ⇌ L-Leucine [cytosol]

64. t_LLysine
   L-Lysine [boundary] ⇌ L-Lysine [cytosol]

65. t_LMethionine
   L-Methionine [boundary] ⇌ L-Methionine [cytosol]

66. t_LPhenylalanine
   L-Phenylalanine [boundary] ⇌ L-Phenylalanine [cytosol]

67. t_LThreonine
   L-Threonine [boundary] ⇌ L-Threonine [cytosol]

68. t_LTryptophan
   L-Tryptophan [boundary] ⇌ L-Tryptophan [cytosol]

69. t_LTyrosine
   L-Tyrosine [boundary] ⇌ L-Tyrosine [cytosol]

70. t_LValine
   L-Valine [boundary] ⇌ L-Valine [cytosol]

71. t_Maltose
   Maltose [boundary] ⇌ Maltose [cytosol]

72. t_Niacin
   Niacin [boundary] ⇌ Niacin [cytosol]

73. t_Ornithine
   Ornithine [boundary] ⇌ Ornithine [cytosol]

74. t_PPi
   PPi [boundary] ⇌ PPi [cytosol]

75. t_Pyridoxol
   Pyridoxol [boundary] ⇌ Pyridoxol [cytosol]

76. t_XAN
   XAN [boundary] ⇌ XAN [cytosol]

77. t_5Deoxyadenosine
   5'-Deoxyadenosine [boundary] ⇌ 5'-Deoxyadenosine [cytosol]

78. t_Acetoacetate
   Acetoacetate [boundary] ⇌ Acetoacetate [cytosol]

79. t_BET
   BET [boundary] ⇌ BET [cytosol]

80. t_Calomide
   Calomide [boundary] ⇌ Calomide [cytosol]

81. t_Cbl
   Cbl [boundary] ⇌ Cbl [cytosol]

82. t_Citrate
   Citrate [boundary] ⇌ Citrate [cytosol]

83. t_CysGly
   Cys-Gly [boundary] ⇌ Cys-Gly [cytosol]

84. t_Glycine
   Glycine [boundary] ⇌ Glycine [cytosol]

85. t_Glycolaldehyde
   Glycolaldehyde [boundary] ⇌ Glycolaldehyde [cytosol]

86. t_LProline
   L-Proline [boundary] ⇌ L-Proline [cytosol]

87. t_Maltohexaose
   Maltohexaose [boundary] ⇌ Maltohexaose [cytosol]

88. t_Methanol
   Methanol [boundary] ⇌ Methanol [cytosol]

89. t_NAcetylDglucosamine
   N-Acetyl-D-glucosamine [boundary] ⇌ N-Acetyl-D-glucosamine [cytosol]

90. t_PM
   PM [boundary] ⇌ PM [cytosol]

91. t_Putrescine
   Putrescine [boundary] ⇌ Putrescine [cytosol]

92. t_Pyridoxal
   Pyridoxal [boundary] ⇌ Pyridoxal [cytosol]

93. t_Riboflavin
   Riboflavin [boundary] ⇌ Riboflavin [cytosol]

94. t_Sorbitol
   Sorbitol [boundary] ⇌ Sorbitol [cytosol]

95. t_Spermidine
   Spermidine [boundary] ⇌ Spermidine [cytosol]

96. t_Sucrose
   Sucrose [boundary] ⇌ Sucrose [cytosol]

97. t_Taurine
   Taurine [boundary] ⇌ Taurine [cytosol]

98. t_Thiamin
   Thiamin [boundary] ⇌ Thiamin [cytosol]

99. t_Thymidine
   Thymidine [boundary] ⇌ Thymidine [cytosol]

100. t_Uracil
   Uracil [boundary] ⇌ Uracil [cytosol]

101. t_Uridine
   Uridine [boundary] ⇌ Uridine [cytosol]

102. t_Mn2+
   Mn2+ [boundary] ⇌ Mn2+ [cytosol]

103. t_Formaldehyde
   Formaldehyde [boundary] ⇌ Formaldehyde [cytosol]

104. t_Fumarate
   Fumarate [boundary] ⇌ Fumarate [cytosol]

105. t_Oxidized glutathione
   Oxidized glutathione [boundary] ⇌ Oxidized glutathione [cytosol]

106. t_Adenine
   Adenine [boundary] ⇌ Adenine [cytosol]

107. t_Nicotinamide
   Nicotinamide [boundary] ⇌ Nicotinamide [cytosol]

108. t_4-Hydroxybenzoate
   4-Hydroxybenzoate [boundary] ⇌ 4-Hydroxybenzoate [cytosol]

109. t_Co2+
   Co2+ [boundary] ⇌ Co2+ [cytosol]

110. t_D-Glutamate
   D-Glutamate [boundary] ⇌ D-Glutamate [cytosol]

111. t_Chorismate
   Chorismate [boundary] ⇌ Chorismate [cytosol]

112. t_Folate
   Folate [boundary] ⇌ Folate [cytosol]

113. t_N-Acetyl-D-mannosamine
   N-Acetyl-D-mannosamine [boundary] ⇌ N-Acetyl-D-mannosamine [cytosol]

114. t_Siroheme
   Siroheme [boundary] ⇌ Siroheme [cytosol]

115. t_Menaquinone 7
   Menaquinone 7 [boundary] ⇌ Menaquinone 7 [cytosol]

116. NADH dehydrogenase (menaquinone-7 & 4 protons), EC 1.6.5.3
   NADH [cytosol] + 5 H+ [cytosol] + Menaquinone 7 [cytosol] → NAD [cytosol] + mql7 [cytosol] + 4 H+ [extracellularC]

117. NADH dehydrogenase (Menaquinone 7 & 2 protons)
   NADH [cytosol] + 3 H+ [cytosol] + Menaquinone 7 [cytosol] → NAD [cytosol] + mql7 [cytosol] + 2 H+ [extracellularC]

118. t_2-Demethylmenaquinone 8
   2-Demethylmenaquinone 8 [boundary] ⇌ 2-Demethylmenaquinone 8 [cytosol]

119. NADH dehydrogenase (demethylmenaquinone-8 & 3 protons) (periplasm), EC 1.6.5.3
   NADH [cytosol] + 2-Demethylmenaquinone 8 [cytosol] + H+ [extracellularC] → NAD [cytosol] + 2-Demethylmenaquinol 8 [cytosol]

120. NADH dehydrogenase (demethylmenaquinone-8 & 2.8 protons), EC 1.6.5.3
   NADH [cytosol] + 3.8 H+ [cytosol] + 2-Demethylmenaquinone 8 [cytosol] → NAD [cytosol] + 2-Demethylmenaquinol 8 [cytosol] + 2.8 H+ [extracellularC]

121. t_Menaquinone 8
   Menaquinone 8 [boundary] ⇌ Menaquinone 8 [cytosol]

122. NADH dehydrogenase (menaquinone-8 & 3 protons) (periplasm), EC 1.6.5.3
   NADH [cytosol] + 4 H+ [cytosol] + Menaquinone 8 [cytosol] → NAD [cytosol] + Menaquinol 8 [cytosol] + 3 H+ [extracellularC]

123. NADH dehydrogenase (menaquinone-8 & 2 protons), EC 1.6.5.3
   NADH [cytosol] + 3 H+ [cytosol] + Menaquinone 8 [cytosol] → NAD [cytosol] + Menaquinol 8 [cytosol] + 2 H+ [extracellularC]

124. t_Ubiquinone-8
   Ubiquinone-8 [boundary] ⇌ Ubiquinone-8 [cytosol]

125. t_2-Oxobutyrate
   2-Oxobutyrate [boundary] ⇌ 2-Oxobutyrate [cytosol]

126. t_3MOP
   3MOP [boundary] ⇌ 3MOP [cytosol]

127. t_Neu5Ac
   Neu5Ac [boundary] ⇌ Neu5Ac [cytosol]

128. t_Glycerol-3-phosphate
   Glycerol-3-phosphate [boundary] ⇌ Glycerol-3-phosphate [cytosol]

129. t_H+
   H+ [boundary] ⇌ H+ [cytosol]

130. t_indol
   indol [boundary] ⇌ indol [cytosol]

131. t_Nicotinamide ribonucleotide
   Nicotinamide ribonucleotide [boundary] ⇌ Nicotinamide ribonucleotide [cytosol]

132. t_PAN
   PAN [boundary] ⇌ PAN [cytosol]

133. t_Pyridoxal phosphate
   Pyridoxal phosphate [boundary] ⇌ Pyridoxal phosphate [cytosol]

134. t_Zn2+
   Zn2+ [boundary] ⇌ Zn2+ [cytosol]

135. t_1,2-Diacyl-sn-glycerol dioctadecanoyl
   1,2-Diacyl-sn-glycerol dioctadecanoyl [boundary] ⇌ 1,2-Diacyl-sn-glycerol dioctadecanoyl [cytosol]

136. t_meso-2,6-Diaminopimelate
   meso-2,6-Diaminopimelate [boundary] ⇌ meso-2,6-Diaminopimelate [cytosol]

137. t_L-Serine
   L-Serine [boundary] ⇌ L-Serine [cytosol]

138. t_D-Fructose
   D-Fructose [boundary] ⇌ D-Fructose [cytosol]

139. t_D-Mannose
   D-Mannose [boundary] ⇌ D-Mannose [cytosol]

140. t_beta D-Galactose
   beta D-Galactose [boundary] ⇌ beta D-Galactose [cytosol]

141. t_L-Fucose
   L-Fucose [boundary] ⇌ L-Fucose [cytosol]

142. t_Arabinan
   Arabinan [boundary] ⇌ Arabinan [cytosol]

143. t_Starch
   Starch [boundary] ⇌ Starch [cytosol]

144. t_octanoate
   octanoate [boundary] ⇌ octanoate [cytosol]

145. t_Melibiose
   Melibiose [boundary] ⇌ Melibiose [cytosol]

146. t_Linolenate
   Linolenate [boundary] ⇌ Linolenate [cytosol]

147. t_Amylose
   Amylose [boundary] ⇌ Amylose [cytosol]

148. t_Linoleate
   Linoleate [boundary] ⇌ Linoleate [cytosol]

149. t_Raffinose_Melitose
   Melitose [boundary] ⇌ Melitose [cytosol]

150. t_Isovaleric_acid
   Isovaleric acid [boundary] ⇌ Isovaleric acid [cytosol]

151. t_H2O2
   H2O2 [boundary] ⇌ H2O2 [cytosol]

152. t_Nitric_oxide
   NO [boundary] ⇌ NO [cytosol]

153. NADH dehydrogenase (ubiquinone-8 & 3 protons) (periplasm), EC 1.6.5.3
   NADH [cytosol] + 4 H+ [cytosol] + Ubiquinone-8 [cytosol] → NAD [cytosol] + Ubiquinol-8 [cytosol] + 3 H+ [extracellularC]

154. NADH:ubiquinone oxidoreductase, EC 1.6.5.3, 1.6.99.3
   QH2 [cytosol] → Q [cytosol] + 2 H+ [extracellularC]

155. NADH dehydrogenase (ubiquinone-8 & 4 protons), EC 1.6.5.3
   NADH [cytosol] + 5 H+ [cytosol] + Ubiquinone-8 [cytosol] → NAD [cytosol] + Ubiquinol-8 [cytosol] + 4 H+ [extracellularC]

156. NADH dehydrogenase (methylmenaquinone-7 & 4 protons), EC 1.6.5.3
   NADH [cytosol] + 5 H+ [cytosol] + methylmenaquinone 7 [cytosol] → NAD [cytosol] + methymenaquinol 7 [cytosol] + 4 H+ [extracellularC]

157. NADH dehydrogenase (ubiquinone-8 & 3.5 protons), EC 1.6.5.3
   NADH [cytosol] + 4.5 H+ [cytosol] + Ubiquinone-8 [cytosol] → NAD [cytosol] + Ubiquinol-8 [cytosol] + 3.5 H+ [extracellularC]

158. t_Sulfite
   Sulfite [boundary] ⇌ Sulfite [cytosol]

159. t_Nitrogen
   N2 [boundary] ⇌ N2 [cytosol]

Subsystem: Transport